Protein export - Ustilaginoidea virens
KEGG pathway uvi03060
Organism: Ustilaginoidea virens (Eukaryotes > Fungi > Ascomycetes > Sordariomycetes)
Genes are placed on KEGG's reference pathway by orthology. The organism may not use every step.
Only part of this genome's gene assignments is listed here.
Class: Genetic Information Processing > Folding, sorting and degradation

The protein export is the active transport of proteins from the cytoplasm to the exterior of the cell, or to the periplasmic compartment in Gram-negative bacteria. The sec dependent pathway is the general protein export system that transports newly synthesized proteins into or across the cell membrane. The translocation channel is formed from a conserved trimeric membrane protein complex, called the Sec61/SecY complex. The twin-arginine translocation (Tat) pathway is another protein transport system that transports folded proteins in bacteria, archaea, and chloroplasts. Many Tat systems comprise three functionally different membrane proteins, TatA, TatB, and TatC, but TatA and TatE seem to have overlapping functions, with TatA having by far the more important role.

## Genes
* UV8b_04530 (66065308): arsenite/tail-anchored protein-transporting ATPase [K01551; EC 7.3.2.7, 7.3.-.-]
* UV8b_03056 (66063834): signal recognition particle subunit SRP14 [K03104]
* UV8b_08155 (66068932): signal recognition particle subunit SRP19 [K03105]
* UV8b_07049 (66067826): signal recognition particle subunit SRP54 [K03106; EC 3.6.5.4]
* UV8b_01223 (66062001): signal recognition particle subunit SRP68 [K03107]
* UV8b_03742 (66064520): signal recognition particle subunit SRP72 [K03108]
* UV8b_06966 (66067743): YidC/Oxa1 family membrane protein insertase [K03217]
* UV8b_05501 (66066278): protein transport protein SEC61 subunit gamma and related proteins [K07342]
* UV8b_07936 (66068713): protein transport protein SEC61 subunit beta [K09481]
* UV8b_05620 (66066397): endoplasmic reticulum chaperone BiP [K09490; EC 5.6.1.10]
* UV8b_03589 (66064367): translocation protein SEC63 [K09540]
* UV8b_07011 (66067788): mitochondrial inner membrane protease subunit 1 [K09647; EC 3.4.21.-]
* UV8b_01554 (66062332): mitochondrial inner membrane protease subunit 2 [K09648; EC 3.4.21.-]
* UV8b_04273 (66065051): protein transport protein SEC61 subunit alpha [K10956]
* UV8b_03332 (66064110): signal recognition particle receptor subunit beta [K12272]
* UV8b_01448 (66062226): translocation protein SEC62 [K12275]
* UV8b_06322 (66067099): signal peptidase complex subunit 1 [K12946; EC 3.4.-.-]
* UV8b_06602 (66067379): signal peptidase complex subunit 2 [K12947; EC 3.4.-.-]
* UV8b_02341 (66063119): signal recognition particle receptor subunit alpha [K13431]
* UV8b_00113 (66060891): small glutamine-rich tetratricopeptide repeat-containing protein alpha [K16365]
* UV8b_02778 (66063556): Golgi to ER traffic protein 4 [K23387]
* UV8b_08130 (66068907): ubiquitin-like protein 4 [K23388]
* UV8b_06489 (66067266): SRP-independent targeting protein 2 [K27164]
* UV8b_05604 (66066381): SRP-independent targeting protein 3 [K27165]
